A KEGG organism pathway
Organism: Rana temporaria (common frog) (Eukaryotes > Animals > Amphibians > Anura)
Derived from the reference map by orthology, which does not show that the pathway is active here.

Interactions and regulation (reference wiring, genes placed by orthology):
- Key: -> activation, -| inhibition, => induced expression, =| repressed expression, --- binding, -+- dissociation, ..> indirect effect, -/- lost interaction, ... state change.
- RSPO1/RSPO2/RSPO3 is linked to LGR4/LGR5 (relation type not given)
- RSPO1/RSPO2/RSPO3 -| RNF43; ZNRF3
- ZNRF3 -| FZD2 group (FZD2, FZD3, FZD4, FZD8, FZD5, FZD6, FZD1, FZD7, FZD9, FZD10)
- FZD2 group ..> DVL1/DVL3
- DVL1/DVL3 -| GSK3B
- DVL1/DVL3 --- CSNK2A2/CSNK2A1/CSNK2B
- GSK3B --- 120941346 [FRAT2]
- GSK3B -| CTNNB1 (phosphorylation)
- 120941346 [FRAT2] --- DVL1/DVL3
- CTNNB1 -> TCF7L1/TCF7L2/LEF1
- TCF7L1/TCF7L2/LEF1 => MYC; JUN; FOSL1; CCND1 group (CCND1, CCND2, CCND3, 120916056 [CCND1]); PPARD
- RNF43 -| FZD2 group
- PORCN -> WNT2B group (WNT2B, WNT2, WNT3, WNT3A, WNT4, WNT5B, WNT5A, WNT6, WNT7B, WNT8A, WNT8B, WNT9B, WNT9A, WNT10B, WNT10A, WNT11, WNT16, WNT1, 120913020 [WNT7], 120945270 [WNT7], 120914400 [WNT11])
- WNT2B group -> FZD2 group; LRP5/LRP6
- LRP5/LRP6 --- FZD2 group
- CER1/DAND5 -| WNT2B group
- NOTUM/120943535 [NOTUM] -| WNT2B group
- SFRP1 group (SFRP1, SFRP2, FRZB, SFRP4, SFRP5, 120922164 [SFRP2]) -| WNT2B group; FZD2 group
- CXXC4 -| DVL1/DVL3
- PRKACA/PRKACB --- PSEN1
- PRKACA/PRKACB -| GSK3B
- PRKACA/PRKACB phosphorylates CTNNB1
- PSEN1 -> CTNNB1
- CSNK1A1 --- AXIN1/AXIN2/120915284 [AXIN2]; CTNNB1
- AXIN1/AXIN2/120915284 [AXIN2] --- CSNK1E; DVL1/DVL3; GSK3B; APC2/APC; CTNNB1
- APC2/APC --- CTNNB1; DVL1/DVL3
- LZTS2 -| CTNNB1
- MAP3K7 phosphorylates NLK/120943047 [NLK]
- NLK/120943047 [NLK] -| TCF7L1/TCF7L2/LEF1 (phosphorylation)
- SIRT1 -| CTNNB1
- CHD8 -| CTNNB1
- RUVBL1 --- TCF7L1/TCF7L2/LEF1; CTNNB1
- SMAD4/120920394 [SMAD4] -> TCF7L1/TCF7L2/LEF1
- CREBBP/EP300 --- TCF7L1/TCF7L2/LEF1
- WIF1 -| WNT2B group
- DKK2/DKK1 -| LRP5/LRP6
- SOST -| LRP5/LRP6
- BAMBI -> LRP5/LRP6; FZD2 group (binding/association)
- BAMBI -> DVL1/DVL3
- APCDD1L/APCDD1 -| WNT2B group; LRP5/LRP6
- NKD1 -> DVL1/DVL3
- NKD1 -| DVL1/DVL3
- DVL1/DVL3 ..> RAC2 group (RAC2, RAC3, 120943487 [RAC1], 120943488 [RAC1])
- DVL1/DVL3 --- VANGL2/120921649 [VANGL]; PRICKLE1/PRICKLE2
- PRICKLE1/PRICKLE2 --- VANGL2/120921649 [VANGL]
- RAC2 group -> MAPK8/MAPK10
- TP53 ..> SIAH1
- SIAH1 --- CACYBP; CTNNB1
- CACYBP --- SKP1
- SKP1 --- TBL1X/TBL1XR1
- TBL1X/TBL1XR1 --- APC2/APC
- TBL1X/TBL1XR1 ubiquitinates CTNNB1
- APC2/APC --- SKP1
- FBXW11/BTRC ubiquitinates CTNNB1
- FBXW11/BTRC --- SKP1
- SKP1 --- CUL1
- CUL1 --- RBX1
- CTNNBIP1 -| CTNNB1
- CTBP1/CTBP2/120932161 [CTBP] -| TCF7L1/TCF7L2/LEF1
- TLE1/120909999 [GRO]/120942863 [GRO] -| TCF7L1/TCF7L2/LEF1
- CTNND2 -| TCF7L1/TCF7L2/LEF1
- RHOA/120913910 [RHOA]/120927051 [RHOA] ..> MAPK8/MAPK10
- RHOA/120913910 [RHOA]/120927051 [RHOA] -+- DAAM1/DAAM2
- RHOA/120913910 [RHOA]/120927051 [RHOA] -> ROCK2
- DAAM1/DAAM2 --- DVL1/DVL3
- WNT11/120914400 [WNT11] -> FZD2 group
- FZD2 group --- GPC4; ROR1/ROR2; RYK
- 120914603 [INVS] --- DVL1/DVL3
- WNT5B/WNT5A -> FZD2 group
- FZD2 group ..> PLCB3 group (PLCB3, PLCB2, PLCB1, PLCB4)
- PLCB3 group is linked to CAMK2G group (CAMK2G, CAMK2D, CAMK2A, CAMK2B), PPP3CA group (PPP3CA, PPP3CC, PPP3CB, PPP3R1) and PRKCA/PRKCB/PRKCG via Calcium cation
- PPP3CA group dephosphorylates NFATC1 group (NFATC1, NFATC2, NFATC3, NFATC4)

Genes:
- PORCN (120913901): protein-serine O-palmitoleoyltransferase porcupine isoform X1 [K00181; EC 2.3.1.250]
- WNT2B (120927055): protein Wnt-2b [K00182]
- WNT2 (120931869): protein Wnt-2 [K00182]
- WNT3 (120919261): LOW QUALITY PROTEIN: proto-oncogene Wnt-3 [K00312]
- WNT3A (120939814): protein Wnt-3a [K00312]
- WNT4 (120915622): protein Wnt-4 [K00408]
- WNT5B (120932706): protein Wnt-5b [K00444]
- WNT5A (120945241): protein Wnt-5a isoform X1 [K00444]
- WNT6 (120944204): protein Wnt-6 [K00445]
- 120913020: protein Wnt-7b-like [K00572]
- WNT7B (120932924): protein Wnt-7b isoform X1 [K00572]
- 120945270: protein Wnt-7a isoform X1 [K00572]
- WNT8A (120944842): protein Wnt-8a [K00714]
- WNT8B (120947208): protein Wnt-8b [K00714]
- WNT9B (120919262): protein Wnt-9b [K01064]
- WNT9A (120939812): protein Wnt-9a [K01064]
- WNT10B (120929581): protein Wnt-10b [K01357]
- WNT10A (120944203): protein Wnt-10a [K01357]
- 120914400: protein Wnt-11b-like [K01384]
- WNT11 (120928924): protein Wnt-11 [K01384]
- WNT16 (120931852): protein Wnt-16 [K01558]
- CER1 (120916371): cerberus 1 [K01645]
- DAND5 (120933336): cerberus 1 [K01645]
- WIF1 (120932010): WNT inhibitory factor 1 [K01691]
- APC2 (120913502): adenomatous polyposis coli protein 2 isoform X1 [K02085]
- APC (120931734): adenomatous polyposis coli protein isoform X1 [K02085]
- CTNNB1 (120940346): catenin beta-1 [K02105]
- AXIN1 (120943196): axin-1 isoform X1 [K02157]
- DKK2 (120917999): dickkopf 1/2/4 [K02165]
- DKK1 (120947085): dickkopf 1/2/4 [K02165]
- SFRP1 (120930519): secreted frizzled-related protein 1 [K02166]
- SFRP2 (120920064): secreted frizzled-related protein 2 [K02176]
- 120922164: secreted frizzled-related protein 2 [K02176]
- SFRP4 (120940387): secreted frizzled-related protein 4 [K02185]
- SFRP5 (120946659): secreted frizzled-related protein 5 [K02222]
- FZD2 (120919565): frizzled 2 [K02235]
- FZD3 (120936037): frizzled 3 [K02329]
- DVL1 (120915394): segment polarity protein dishevelled [K02353]
- DVL3 (120936931): segment polarity protein dishevelled [K02353]
- FZD4 (120928960): frizzled-4 [K02354]
- FZD8 (120940061): frizzled 5/8 [K02375]
- FZD5 (120943818): frizzled 5/8 [K02375]
- FZD6 (120941441): frizzled 6 [K02376]
- FZD1 (120939931): frizzled 1/7 [K02432]
- FZD7 (120943743): frizzled 1/7 [K02432]
- PRKCA (120919232): protein kinase C alpha type [K02677; EC 2.7.11.13]
- FZD9 (120927565): frizzled-9 [K02842]
- FZD10 (120935243): frizzled-10 [K02842]
- LRP5 (120917549): low density lipoprotein receptor-related protein 5/6 [K03068]
- LRP6 (120932733): low density lipoprotein receptor-related protein 5/6 [K03068]
- GSK3B (120928103): glycogen synthase kinase-3 beta isoform X1 [K03083; EC 2.7.11.26]
- SKP1 (120932428): S-phase kinase-associated protein 1 [K03094]
- 120941346: frequently rearranged in advanced T-cell lymphomas 2 [K03096]
- CSNK2A2 (120917765): casein kinase II subunit alpha' [K03097; EC 2.7.11.1]
- CSNK2A1 (120919317): casein kinase II subunit alpha isoform X1 [K03097; EC 2.7.11.1]
- CSNK2B (120913534): casein kinase II subunit beta isoform X1 [K03115]
- WNT1 (120928559): proto-oncogene Wnt-1 [K03209]
- NKD1 (120917426): naked cuticle [K03213]
- CXXC4 (120918234): Dvl-binding protein IDAX [K03344]
- CUL1 (120940358): cullin-1 isoform X1 [K03347]
- FBXW11 (120932371): F-box/WD repeat-containing protein 11 isoform X1 [K03362]
- BTRC (120947011): F-box/WD repeat-containing protein 1A isoform X1 [K03362]
- RBX1 (120945492): E3 ubiquitin-protein ligase RBX1 [K03868; EC 2.3.2.32]
- LGR5 (120931972): leucine-rich repeat-containing G protein-coupled receptor 5 [K04308]
- LGR4 (120917214): leucine-rich repeat-containing G protein-coupled receptor 4 [K04309]
- PRKACA (120933227): cAMP-dependent protein kinase catalytic subunit alpha isoform X1 [K04345; EC 2.7.11.11]
- PRKACB (120945982): cAMP-dependent protein kinase catalytic subunit beta isoform X1 [K04345; EC 2.7.11.11]
- PPP3CA (120918414): serine/threonine-protein phosphatase 2B catalytic subunit alpha isoform isoform X1 [K04348; EC 3.1.3.16]
- PPP3CC (120933142): LOW QUALITY PROTEIN: serine/threonine-protein phosphatase 2B catalytic subunit gamma isoform [K04348; EC 3.1.3.16]
- PPP3CB (120947163): serine/threonine-protein phosphatase 2B catalytic subunit beta isoform isoform X1 [K04348; EC 3.1.3.16]
- MYC (120941525): myc proto-oncogene protein [K04377]
- 120915284: axin-related protein-like [K04385]
- AXIN2 (120919379): axin-2 isoform X1 [K04385]
- 120943487: Ras-related C3 botulinum toxin substrate 1 [K04392]
- 120943488: Ras-related C3 botulinum toxin substrate 1 [K04392]
- MAP3K7 (120937120): mitogen-activated protein kinase kinase kinase 7 isoform X1 [K04427; EC 2.7.11.25]
- MAPK8 (120909277): mitogen-activated protein kinase 8 isoform X1 [K04440; EC 2.7.11.24]
- MAPK10 (120915815): mitogen-activated protein kinase 10 isoform X1 [K04440; EC 2.7.11.24]
- NFATC1 (120940799): nuclear factor of activated T-cells, cytoplasmic 1 isoform X1 [K04446]
- JUN (120946091): transcription factor AP-1 [K04448]
- TP53 (120933851): cellular tumor antigen p53 [K04451]
- NLK (120927629): serine/threonine-protein kinase NLK [K04468; EC 2.7.11.24]
- 120943047: serine/threonine-protein kinase NLK2 [K04468; EC 2.7.11.24]
- TCF7L1 (120933071): transcription factor 7-like 1 [K04490]
- TCF7L2 (120946834): transcription factor 7-like 2 [K04491]
- LEF1 (120917892): lymphoid enhancer-binding factor 1 [K04492]
- CTNNBIP1 (120915691): beta-catenin-interacting protein 1 (inhibitor of beta-catenin and Tcf-4) [K04493]
- CHD8 (120940204): chromodomain-helicase-DNA-binding protein 8 isoform X1 [K04494; EC 5.6.2.-]
- CTBP1 (120924351): C-terminal-binding protein 1 isoform X1 [K04496; EC 1.1.1.428]
- 120932161: C-terminal-binding protein 2 isoform X1 [K04496; EC 1.1.1.428]
- CTBP2 (120946718): C-terminal-binding protein 2 isoform X1 [K04496; EC 1.1.1.428]
- 120909999: transducin-like enhancer protein 1 isoform X1 [K04497]
- TLE1 (120942730): transducin-like enhancer protein 1 isoform X1 [K04497]
- 120942863: LOW QUALITY PROTEIN: transducin-like enhancer protein 4 [K04497]
- CREBBP (120943332): CREB-binding protein isoform X1 [K04498; EC 2.3.1.48]
- EP300 (120946201): LOW QUALITY PROTEIN: histone acetyltransferase p300 [K04498; EC 2.3.1.48]
- RUVBL1 (120945102): ruvB-like 1 [K04499; EC 5.6.2.4]
- 120920394: mothers against decapentaplegic homolog 4 [K04501]
- SMAD4 (120926812): mothers against decapentaplegic homolog 4 isoform X1 [K04501]
- FOSL1 (120917540): fos-like antigen 1 [K04502]
- 120916056: G1/S-specific cyclin-D1 [K04503]
- CCND1 (120917108): G1/S-specific cyclin-D1 [K04503]
- PPARD (120927244): peroxisome proliferator-activated receptor delta [K04504]
- PSEN1 (120920597): presenilin 1 [K04505; EC 3.4.23.-]
- SIAH1 (120917911): E3 ubiquitin-protein ligase SIAH1 isoform X1 [K04506; EC 2.3.2.27]
- CACYBP (120945859): calcyclin binding protein [K04507]
- TBL1X (120927457): F-box-like\/WD repeat-containing protein TBL1X [K04508]
- TBL1XR1 (120936765): F-box-like\/WD repeat-containing protein TBL1XR1 isoform X1 [K04508]
- VANGL2 (120920769): vang-like [K04510]
- 120921649: vang-like [K04510]
- PRICKLE1 (120931912): prickle [K04511]
- PRICKLE2 (120945199): prickle [K04511]
- DAAM1 (120920258): disheveled-associated activator of morphogenesis 1 isoform X1 [K04512]
- DAAM2 (120938101): disheveled-associated activator of morphogenesis 2 [K04512]
- 120913910: transforming protein RhoA-like [K04513]
- 120927051: rho-related GTP-binding protein RhoC [K04513]
- RHOA (120944999): transforming protein RhoA [K04513]
- CAMK2G (120908927): calcium/calmodulin-dependent protein kinase type II subunit gamma isoform X1 [K04515; EC 2.7.11.17]
- CAMK2D (120917354): calcium/calmodulin-dependent protein kinase type II subunit delta isoform X1 [K04515; EC 2.7.11.17]
- CAMK2A (120932549): calcium/calmodulin-dependent protein kinase type II subunit alpha isoform X1 [K04515; EC 2.7.11.17]
- CAMK2B (120933048): calcium/calmodulin-dependent protein kinase type II subunit beta isoform X1 [K04515; EC 2.7.11.17]
- CELSR1 (120931802): cadherin EGF LAG seven-pass G-type receptor 1 [K04600]
- 120927225: cadherin EGF LAG seven-pass G-type receptor 2 [K04601]
- CELSR3 (120945083): cadherin EGF LAG seven-pass G-type receptor 3 [K04602]
- ROR1 (120946067): inactive tyrosine-protein kinase transmembrane receptor ROR1 [K05122; EC 2.7.10.1]
- ROR2 (120941436): tyrosine-protein kinase transmembrane receptor ROR2 [K05123; EC 2.7.10.1]
- RYK (120936428): tyrosine-protein kinase RYK isoform X1 [K05128; EC 2.7.10.1]
- PLCB3 (120917603): 1-phosphatidylinositol 4,5-bisphosphate phosphodiesterase beta-3 isoform X1 [K05858; EC 3.1.4.11]
- PLCB2 (120920645): 1-phosphatidylinositol 4,5-bisphosphate phosphodiesterase beta-2 [K05858; EC 3.1.4.11]
- PLCB1 (120938043): 1-phosphatidylinositol 4,5-bisphosphate phosphodiesterase beta-1 [K05858; EC 3.1.4.11]
- PLCB4 (120938046): 1-phosphatidylinositol 4,5-bisphosphate phosphodiesterase beta-4 isoform X1 [K05858; EC 3.1.4.11]
- PPP3R1 (120937779): calcineurin subunit B type 1 isoform X1 [K06268]
- RAC2 (120945320): ras-related C3 botulinum toxin substrate 2 [K07860]
- RAC3 (120918911): ras-related C3 botulinum toxin substrate 3 [K07861]
- GPC4 (120913623): glypican 4 [K08110]
- CSNK1A1 (120932257): casein kinase I isoform X1 [K08957; EC 2.7.11.1]
- CSNK1E (120945392): casein kinase I isoform X1 [K08960; EC 2.7.11.1]
- CCND2 (120932645): G1/S-specific cyclin-D2 [K10151]
- CCND3 (120927190): G1/S-specific cyclin-D3 isoform X1 [K10152]
- BAMBI (120940041): BMP and activin membrane-bound inhibitor [K10162]
- SIRT1 (120947134): LOW QUALITY PROTEIN: NAD-dependent protein deacetylase sirtuin-1 [K11411; EC 2.3.1.286]
- RNF43 (120927536): E3 ubiquitin-protein ligase RNF43 [K15694; EC 2.3.2.27]
- ZNRF3 (120932786): E3 ubiquitin-protein ligase ZNRF3 isoform X1 [K16273; EC 2.3.2.27]
- SOST (120918568): sclerostin [K16834]
- NFATC2 (120919018): nuclear factor of activated T-cells, cytoplasmic 2 [K17332]
- NFATC3 (120916816): nuclear factor of activated T-cells, cytoplasmic 3 [K17333]
- NFATC4 (120940418): nuclear factor of activated T-cells, cytoplasmic 4 [K17334]
- ROCK2 (120936332): rho-associated protein kinase 2 isoform X1 [K17388; EC 2.7.11.39]
- RSPO1 (120926924): R-spondin 1 [K19471]
- 120914603: inversin [K19626]
- PRKCB (120943296): protein kinase C beta type isoform X1 [K19662; EC 2.7.11.13]
- PRKCG (120915291): protein kinase C gamma type [K19663; EC 2.7.11.13]
- NOTUM (120918915): palmitoleoyl-protein carboxylesterase NOTUM [K19882; EC 3.1.1.98]
- 120943535: palmitoleoyl-protein carboxylesterase notum2-like [K19882; EC 3.1.1.98]
- ANKRD6 (120937114): ankyrin repeat domain-containing protein 6 [K21435]
- CCN4 (120941546): CCN family member 4 [K22471]
- RSPO2 (120941458): R-spondin 2 [K23097]
- RSPO3 (120937297): R-spondin 3 [K23098]
- CBY1 (120945357): protein chibby 1 [K23402]
- CTNND2 (120940486): catenin delta-2 [K23491]
- SMAD3 (120931101): mothers against decapentaplegic homolog 3 [K23605]
- FRZB (120943943): secreted frizzled-related protein 3 [K25481]
- CCDC88C (120920739): protein Daple [K25811]
- APCDD1L (120919402): protein APCDD1 [K25812]
- APCDD1 (120940868): protein APCDD1 [K25812]
- LZTS2 (120947003): leucine zipper putative tumor suppressor 2 [K26471]
- MCC (120931789): colorectal mutant cancer protein [K26734]

The pathway described above: Wnt signaling pathway - Rana temporaria (common frog)
KEGG pathway rtem04310
Class: Environmental Information Processing > Signal transduction

Wnt proteins are secreted morphogens that are required for basic developmental processes, such as cell-fate specification, progenitor-cell proliferation and the control of asymmetric cell division, in many different species and organs. There are at least three different Wnt pathways: the canonical pathway, the planar cell polarity (PCP) pathway and the Wnt/Ca2+ pathway. In the canonical Wnt pathway, the major effect of Wnt ligand binding to its receptor is the stabilization of cytoplasmic beta-catenin through inhibition of the bea-catenin degradation complex. Beta-catenin is then free to enter the nucleus and activate Wnt-regulated genes through its interaction with TCF (T-cell factor) family transcription factors and concomitant recruitment of coactivators. Planar cell polarity (PCP) signaling leads to the activation of the small GTPases RHOA (RAS homologue gene-family member A) and RAC1, which activate the stress kinase JNK (Jun N-terminal kinase) and ROCK (RHO-associated coiled-coil-containing protein kinase 1) and leads to remodelling of the cytoskeleton and changes in cell adhesion and motility. WNT-Ca2+ signalling is mediated through G proteins and phospholipases and leads to transient increases in cytoplasmic free calcium that subsequently activate the kinase PKC (protein kinase C) and CAMKII (calcium calmodulin mediated kinase II) and the phosphatase calcineurin.
